IMP biosynthesis via salvage pathway in Mycolicibacterium brisbanense

Class: Purine metabolism. Proteins placed by automatic annotation (unreviewed entries).

Sub-pathway: IMP from hypoxanthine
Step 1 of 1: hypoxanthine phosphoribosyltransferase (EC 2.4.2.8). Genes: RMCB_1727 (A0A100VX39)
  IMP + diphosphate = hypoxanthine + 5-phospho-alpha-D-ribose 1-diphosphate [RHEA:17973]
  GMP + diphosphate = guanine + 5-phospho-alpha-D-ribose 1-diphosphate [RHEA:25424]
